# RNA processing > organelle machinery > post-transcriptional gene expression regulation > plastidial mRNA processing factor (PPR10)

Organism: Lupinus albus
Source: MapMan bin assignment (PLAZA 5.0)

Genes assigned to this bin (2):
- Lalb_Chr15g0084001
- Lalb_Chr21g0308181

Identifier: 16.11.5.3
Parent bin: RNA processing > organelle machinery > post-transcriptional gene expression regulation
